LPS lipid A biosynthesis in Rhizobium gallicum bv. gallicum R602sp

Class: Bacterial outer membrane biogenesis. Proteins placed by automatic annotation (unreviewed entries).

Member: glucosamine-1-phosphate N-acetyltransferase (EC 2.3.1.157); UDP-N-acetylglucosamine diphosphorylase (EC 2.7.7.23). Genes: glmU (RGR602_CH01884, A0A0B4X3A3)
  alpha-D-glucosamine 1-phosphate + acetyl-CoA = N-acetyl-alpha-D-glucosamine 1-phosphate + CoA + H(+) [RHEA:13725]
  N-acetyl-alpha-D-glucosamine 1-phosphate + UTP + H(+) = UDP-N-acetyl-alpha-D-glucosamine + diphosphate [RHEA:13509]
Member: UDP-3-O-(3-hydroxymyristoyl)glucosamine N-acyltransferase (EC 2.3.1.191). Genes: lpxD (RGR602_CH01813, A0A0B4X348)
  a UDP-3-O-[(3R)-3-hydroxyacyl]-alpha-D-glucosamine + a (3R)-hydroxyacyl-[ACP] = a UDP-2-N,3-O-bis[(3R)-3-hydroxyacyl]-alpha-D-glucosamine + holo-[ACP] + H(+) [RHEA:53836]
